Gut microbiome atlas model msp_1958, a genome-scale metabolic model of unclassified Sutterellaceae (metagenomic species pangenome msp_1958): subsystems with one or two reactions
The model file names no subsystems; reactions are grouped by the subsystem or pathway that their identifiers have in BiGG, VMH, KEGG or MetaCyc, so a group may be only a fragment of its pathway.

(aminomethyl)phosphonate degradation
1. Pyrophosphate phosphohydrolase, EC 3.6.1.1
   H2O + PPi → 2 Phosphate + 2 H+  (cytosol)

pyruvate fermentation to acetate and lactate I
1. pyruvate:NAD+ 2-oxidoreductase (CoA-acetylating), EC 1.2.4.1, 1.8.1.4, 2.3.1.12, 1.2.1.51
   NAD + CoA + Pyruvate → NADH + CO2 + Acetyl-CoA  (cytosol)

superoxide radicals degradation
1. Superoxide:superoxide oxidoreductase, EC 1.15.1.1
   2 O2- → O2 + H2O2  (cytosol)

D-Alanine metabolism
1. L-Alanine racemase, EC 5.1.1.1
   L-Alanine ⇌ D-Alanine  (cytosol)
2. D-AlanineD-Alanine ligase (ADP-forming), EC 6.3.2.4
   ATP + 2 D-Alanine → ADP + Phosphate + H+ + Ala-Ala  (cytosol)

superpathway of chorismate metabolism
1. GTP 7,8-8,9-dihydrolase, EC 3.5.4.16
   H2O + GTP → Formate + H+ + 7,8-Dihydroneopterin 3'-triphosphate  (cytosol)

beta-Alanine metabolism
1. beta-Aminopropion aldehyde:NAD+ oxidoreductase, EC 1.2.1.3
   H2O + NAD + 3-Aminopropanal → NADH + 2 H+ + beta-Alanine  (cytosol)
2. 3-Hydroxypropionyl-CoA hydro-lyase, EC 4.2.1.17
   3-Hydroxypropanoyl-CoA ⇌ H2O + Acrylyl-CoA  (cytosol)

beta-alanine biosynthesis II
1. Propanoate:CoA ligase (AMP-forming), EC 6.2.1.17, 6.2.1.1
   ATP + CoA + H+ + Propionate → PPi + AMP + Propionyl-CoA  (cytosol)

choline-O-sulfate degradation
1. Choline sulfate sulfohydrolase, EC 3.1.6.6
   H2O + Choline sulfate → Sulfate + H+ + Choline  (cytosol)

Carbon fixation in photosynthetic organisms
1. D-Fructose 6-phosphate:D-glyceraldehyde-3-phosphate glycolaldehyde, EC 2.2.1.1
   D-fructose-6-phosphate + Glyceraldehyde3-phosphate ⇌ D-Xylulose5-phosphate + D-Erythrose4-phosphate  (cytosol)
2. Sedoheptulose 1,7-bisphosphate D-glyceraldehyde-3-phosphate-lyase, EC 4.1.2.13
   Sedoheptulose 1,7-bisphosphate ⇌ Glycerone-phosphate + D-Erythrose4-phosphate  (cytosol)

Inositol phosphate metabolism
1. myo-Inositol 1-phosphate phosphahydrolase, EC 3.1.3.25
   H2O + Inositol 1-phosphate → Phosphate + H+ + L-Inositol  (cytosol)
2. myo-Inositol 4-phosphate phosphahydrolase, EC 3.1.3.25
   H2O + Inositol 4-phosphate → Phosphate + H+ + L-Inositol  (cytosol)

Synthesis and degradation of ketone bodies
1. (S)-3-Hydroxy-3-methylglutaryl-CoA acetoacetate-lyase, EC 4.1.3.4
   HMG-CoA ⇌ Acetyl-CoA + Acetoacetate  (cytosol)

superpathway of (Kdo)2-lipid A biosynthesis
1. D-Arabinose-5-phosphate ketol-isomerase, EC 5.3.1.13
   D-Arabinose5-phosphate ⇌ D-Ribulose5-phosphate  (cytosol)

L-idonate degradation
1. D-Gluconate:NAD+ 5-oxidoreductase, EC 1.1.1.69
   NADH + H+ + 5-Dehydrogluconate → NAD + GLCN  (cytosol)
2. D-Gluconate:NADP+ 5-oxidoreductase, EC 1.1.1.69
   NADPH + H+ + 5-Dehydrogluconate → NADP + GLCN  (cytosol)

Retinol metabolism
1. Retinol:NAD+ oxidoreductase, EC 1.1.1.105, 1.1.1.1
   NADH + H+ + Retinal → NAD + Retinol  (cytosol)

Caprolactam degradation
1. cyclohexanol:NAD+ oxidoreductase, EC 1.1.1.90, 1.1.1.245
   NADH + H+ + Cyclohexanone → NAD + Hexalin  (cytosol)

L-lysine biosynthesis I
1. L-Aspartate-4-semialdehyde hydro-lyase (adding pyruvate and, EC 4.2.1.52
   Pyruvate + L-Aspartate4-semialdehyde → 2 H2O + H+ + Dihydrodipicolinate  (cytosol)

Taurine and hypotaurine metabolism
1. rxn01758
   H2O + NAD + 3-Sulfinoalanine → NADH + H+ + L-Cysteate  (cytosol)
2. (5-Glutamyl)-peptide:amino-acid 5-glutamyltransferase, EC 2.3.2.2
   H+ + Taurine + (5-L-Glutamyl)-peptide ⇌ 5-Glutamyl-taurine + Peptide  (cytosol)

Arachidonic acid metabolism
1. (5Z,13E)-(15S)-9alpha,11alpha,15-trihydroxyprosta-5,13-, EC 1.1.1.184, 1.1.1.189
   NADP + PGF2a ⇌ NADPH + H+ + Dinoprostone  (cytosol)
2. (5-Glutamyl)-peptide:amino-acid 5-glutamyltransferase, EC 2.3.2.2
   Leukotriene C4 + Amino acid ⇌ LTD4 + 5-L-Glutamyl amino acid  (cytosol)

phenylmercury acetate degradation
1. Hg:NADP+ oxidoreductase, EC 1.16.1.1
   NADP + Hg → NADPH + H+ + Hg2+  (cytosol)

L-cysteine degradation III
1. 3-mercaptopyruvate:cyanide sulfurtransferase, EC 2.8.1.2
   HCN + Mercaptopyruvate ⇌ Pyruvate + H+ + Thiocyanate  (cytosol)

Lysine degradation
1. 4-Trimethylammoniobutanal:NAD+ 1-oxidoreductase, EC 1.2.1.3, 1.2.1.47
   H2O + NAD + 4-Trimethylammoniobutanal → NADH + 2 H+ + gamma-butyrobetaine  (cytosol)
2. 5,10-Methylenetetrahydrofolate:glycine hydroxymethyltransferase, EC 2.1.2.1, 4.1.2.-
   Glycine + 4-Trimethylammoniobutanal ⇌ 3-Hydroxy-N6,N6,N6-trimethyl-L-lysine  (cytosol)

superpathway of seleno-compound metabolism
1. O3-Acetyl-L-serine acetate-lyase (adding hydrogen sulfide), EC 2.5.1.47
   O-Acetyl-L-serine + Selenide ⇌ Acetate + H+ + Selenocysteine  (cytosol)

arachidonate metabolites biosynthesis
1. (5-Glutamyl)-peptide:amino-acid 5-glutamyltransferase, EC 2.3.2.2
   H2O + Leukotriene C4 ⇌ L-Glutamate + LTD4  (cytosol)

Steroid hormone biosynthesis
1. Estrone 3-sulfate sulfohydrolase, EC 3.1.6.1
   H2O + Estrone 3-sulfate → Sulfate + H+ + Estrone  (cytosol)

D-Arginine and D-ornithine metabolism
1. D-threo-2,4-diaminopentanoate:NADP+ oxidoreductase(phosphorylating), EC 1.2.1.12, 1.4.1.12
   H2O + NADP + 2,4-Diaminopentanoate ⇌ NADPH + NH3 + H+ + 2-Amino-4-oxopentanoate  (cytosol)

lactose degradation II
1. 3-Ketolactose galactohydrolase, EC 3.2.1.23
   H2O + 3-Ketolactose → beta-D-Glucose + 3-Keto-beta-D-galactose  (cytosol)

Selenocompound metabolism
1. Selenocystathionine L-homocysteine-lyase (deaminating), EC 4.4.1.8
   H2O + Selenocystathionine → NH3 + Pyruvate + Selenohomocysteine  (cytosol)
2. Hydrogen selenide:NADP+ oxidoreductase, EC 1.8.1.-
   3 NADPH + 3 H+ + Selenite → 3 H2O + 3 NADP + Selenide  (cytosol)

Phenylpropanoid biosynthesis
1. beta-D-Glucosyl-2-coumarinate glucohydrolase, EC 3.2.1.21
   H2O + beta-D-Glucosyl-2-coumarinate → D-Glucose + 2-Coumarinate  (cytosol)

poly(ribitol phosphate) wall teichoic acid biosynthesis I (B. subtilis)
1. UDP-N-acetyl-D-mannosamine:N-acetyl-beta-D-, EC 2.4.1.187
   UDP-N-acetyl-D-mannosamine + Undecaprenyl diphospho N-acetyl-glucosamine ⇌ UDP + N-Acetyl-beta-D-mannosaminyl-1,4-N-acetyl-D- glucosaminyldiphosphoundecaprenol  (cytosol)

unsaturated, even numbered fatty acid beta-oxidation
1. rxn03874, EC 4.2.1.17
   H2O + Crotonyl-CoA ⇌ 3-Hydroxybutanoyl-CoA  (cytosol)

Butirosin and neomycin biosynthesis
1. FMNH2:NAD+ oxidoreductase, EC 1.5.1.29
   NADH + FMN + H+ → NAD + FMNH2  (cytosol)
2. FMNH2:NADP+ oxidoreductase, EC 1.5.1.29
   NADPH + FMN + H+ → NADP + FMNH2  (cytosol)

Biosynthesis of ansamycins
1. sedoheptulose-7-phosphate:D-glyceraldehyde-3-phosphate, EC 2.2.1.1
   ribose-5-phosphate + Aminofructose 6-phosphate → Sedoheptulose7-phosphate + Iminoerythrose 4-phosphate  (cytosol)

Biosynthesis of vancomycin group antibiotics
1. rxn04482
   FMN + (S)-4-Hydroxymandelate → FMNH2 + 4-Hydroxybenzoylformate  (cytosol)

Biosynthesis of type II polyketide products
1. rxn04512, EC 2.1.1.-, 2.1.1.288
   S-Adenosyl-L-methionine + Aklanonic acid → S-Adenosyl-homocysteine + Aklanonic acid methyl ester  (cytosol)
2. rxn07140, EC 2.1.1.-
   S-Adenosyl-L-methionine + Nogalonic acid → S-Adenosyl-homocysteine + NAME  (cytosol)

Naphthalene degradation
1. alcohol:NAD+ oxidoreductase, EC 1.1.1.1
   NADH + H+ + 1-Naphthaldehyde → NAD + 1-Naphthalenemethanol  (cytosol)
2. alcohol:NAD+ oxidoreductase, EC 1.1.1.1
   NADH + H+ + 2-Naphthaldehyde → NAD + (2-Naphthyl)methanol  (cytosol)

adenosylcobalamin biosynthesis II (aerobic)
1. S-adenosyl-L-methionine:precorrin-1 C-methyltransferase, EC 2.1.1.107
   S-Adenosyl-homocysteine + H+ + Precorrin 2 → S-Adenosyl-L-methionine + Precorrin 1  (cytosol)
2. S-adenosyl-L-methionine:uroporphyrinogen-III C-methyltransferase, EC 2.1.1.107
   S-Adenosyl-homocysteine + H+ + Precorrin 1 → S-Adenosyl-L-methionine + UroporphyrinogenIII  (cytosol)

tetrahydropteridine recycling
1. 5,6,7,8-tetrahydropteridine:NADH+ oxidoreductase, EC 1.5.1.34
   NAD + Tetrahydropteridine → NADH + H+ + Dihydropteridine  (cytosol)
2. 5,6,7,8-tetrahydropteridine:NADPH+ oxidoreductase, EC 1.5.1.34
   NADP + Tetrahydropteridine → NADPH + H+ + Dihydropteridine  (cytosol)

long-chain fatty acid activation
1. fatty-acid--CoA ligase (tetradecanoate), EC 6.2.1.3
   ATP + CoA + H+ + Myristic acid → PPi + AMP + Myristoyl-CoA  (cytosol)

hydrogen oxidation II (aerobic, NAD)
1. Hydrogen:NAD+ oxidoreductase, EC 1.12.1.2
   NAD + H2 → NADH + H+  (cytosol)

N-Glycan biosynthesis
1. GDPmannose:dolichyl-phosphate O-beta-D-mannosyltransferase, EC 2.4.1.83
   GDP-mannose + Dolichyl phosphate ⇌ GDP + Dolichyl phosphate D-mannose  (cytosol)

Ether lipid metabolism
1. Acetyl-CoA:1-alkyl-sn-glycero-3-phosphate 2-O-acetyltransferase, EC 2.3.1.51
   Acyl-CoA + 1-Alkyl-sn-glycero-3-phosphate → CoA + 2-Acyl-1-alkyl-sn-glycero-3-phosphate  (cytosol)

Glycosphingolipid biosynthesis - ganglio series
1. D-Galactosyl-N-acetyl-D-galactosaminyl-(N-acetylneuraminyl)-D-, EC 3.2.1.23
   H2O + GM1 → Galactose + GM2  (cytosol)
2. N-Acetyl-D-galactosaminyl-(N-acetylneuraminyl)-D-galactosyl-D-, EC 3.2.1.52
   H2O + GM2 → N-Acetyl-D-chondrosamine + GM3  (cytosol)

hydrogen oxidation III (anaerobic, NADP)
1. hydrogen:NADP+ oxidoreductase, EC 1.12.1.2
   NADP + H2 → NADPH + H+  (cytosol)

vancomycin resistance I
1. D-Ala-D-Ala dipeptidase, EC 3.4.13.22, 3.4.17.14
   H2O + Ala-Ala ⇌ 2 D-Alanine  (cytosol)

Biosynthesis of unsaturated fatty acids
1. rxn07573, EC 1.1.1.-
   NADPH + H+ + 3-Oxostearoyl-CoA → NADP + 3-Hydroxystearoyl-CoA  (cytosol)

Geraniol degradation
1. 3-hydroxy-5-methylhex-4-enoyl-CoA hydro-lyase, EC 4.2.1.17
   H2O + (2E)-5-Methylhexa-2,4-dienoyl-CoA → 3-Hydroxy-5-methylhex-4-enoyl-CoA  (cytosol)

superpathway of cytosolic glycolysis (plants), pyruvate dehydrogenase and TCA cycle
1. 2-Oxogluterate dehydrogenase, EC 1.2.4.2, 1.8.1.4, 2.3.1.61
   NAD + CoA + 2-Oxoglutarate → NADH + CO2 + Succinyl-CoA  (cytosol)

superpathway of fatty acid biosynthesis II (plant)
1. enoyl-[acyl-carrier-protein] reductase (NADH) (n-C16:0), EC 1.3.1.9
   NADH + H+ + (2E)-Hexadecenoyl-[acp] → NAD + Palmitoyl-ACP  (cytosol)

palmitate biosynthesis I (animals and fungi)
1. enoyl-[acyl-carrier-protein] reductase (NADPH) (n-C16:0), EC 1.3.1.10
   NADPH + H+ + (2E)-Hexadecenoyl-[acp] → NADP + Palmitoyl-ACP  (cytosol)

superpathway of methylglyoxal degradation
1. D-lactate dehydrogenase, EC 1.1.2.4
   D-Lactate + Ubiquinone-8 → Pyruvate + Ubiquinol-8  (cytosol)

spermine and spermidine degradation I
1. Spermidine acetyltransferase, EC 2.3.1.57
   Acetyl-CoA + Spermidine → CoA + H+ + N1-Acetylspermidine  (cytosol)

Flavone and flavonol biosynthesis
1. beta-D-glucuronoside glucuronosohydrolase, EC 3.2.1.31
   H2O + Luteolin 7-O-[beta-D-glucuronosyl-(1->2)-beta-D-glucuronide]-4'-O-beta-D- glucuronide → Glucuronate + Luteolin 7-O-beta-D-diglucuronide  (cytosol)

ketogluconate metabolism
1. 2-dehydro-L-idonate:NADP+ 5-oxidoreductase, EC 1.1.1.274
   NADP + L-Sorbosonate ⇌ NADPH + H+ + 2,5-diketo-D-gluconate  (cytosol)

ATP biosynthesis
1. ATP synthase (four protons for one ATP) (periplasm), EC 3.6.3.14, 7.1.2.2
   ADP [cytosol] + Phosphate [cytosol] + 4 H+ [extracellularC] → H2O [cytosol] + ATP [cytosol] + 3 H+ [cytosol]

L-leucine degradation I
1. 4-Methyl-2-oxopentanoate:NAD+ oxidoreductase, EC 1.2.1.25
   ADP + Phosphate + Isovaleryl-CoA → ATP + CoA + Isovaleric acid  (cytosol)